Tetrapyrrole biosynthesis I

Organism: Eragrostis tef
Source: Plant Reactome R-ETE-4827054; GO: tetrapyrrole biosynthetic process (GO:0033014)

Inferred computationally, by protein orthology, from the curated rice pathway; names of forms and residue numbers follow that pathway's proteins.

Parent pathway: Cofactor biosyntheses

Steps in order:

1. glutamate-1-semialdehyde 2,1-aminomutase
Reaction: glutamate-1-semialdehyde => 5-amino-levulinate
Compartment: plastid stroma
Enzyme or catalyst: Homologues of glutamate-1-semialdehyde 2,1-aminomutase (LOC_OS08G41990.1), glutamate-1-semialdehyde 2,1-aminomutase activity (EC 5.4.3.8)
Where:
  glutamate-1-semialdehyde = (S)-4-amino-5-oxopentanoic acid
  5-amino-levulinate = 5-ammoniolevulinate
  Homologues of glutamate-1-semialdehyde 2,1-aminomutase (LOC_OS08G41990.1) = any of Et_9B_064686, Et_9A_062126
Leads to: step 2

2. porphobilinogen synthase
Reaction: 2 5-amino-levulinate => PBG + 2 H2O
Compartment: plastid stroma
Enzyme or catalyst: Homologues of porphobilinogen synthase (LOC_OS06G49110.1), porphobilinogen synthase activity (EC 4.2.1.24)
Where:
  PBG = porphobilinogen(1-)
  Homologues of porphobilinogen synthase (LOC_OS06G49110.1) = any of Et_2B_022656, Et_2A_018592
Leads to: step 3

3. hydroxymethylbilane synthase
Reaction: 4 PBG + H2O => 4 NH3 + HMBL
Compartment: plastid stroma
Enzyme or catalyst: Homologues of hydroxymethylbilane synthase (LOC_OS02G07230.1), hydroxymethylbilane synthase activity (EC 2.5.1.61)
Where:
  HMBL = preuroporphyrinogen(8-)
  Homologues of hydroxymethylbilane synthase (LOC_OS02G07230.1) = any of Et_1A_007369, Et_1B_012173
Leads to: step 4

4. uroporphyrinogen-III synthase
Reaction: HMBL => H2O + uroporphyrinogen-III
Compartment: plastid stroma
Enzyme or catalyst: Homologues of uroporphyrinogen-III synthase (LOC_OS03G08730.1), uroporphyrinogen-III synthase activity (EC 4.2.1.75)
Where:
  Homologues of uroporphyrinogen-III synthase (LOC_OS03G08730.1) = any of Et_4A_034532, Et_4B_038661

Genes (8): Et_1A_007369, Et_1B_012173, Et_2A_018592, Et_2B_022656, Et_4A_034532, Et_4B_038661, Et_9A_062126, Et_9B_064686